Organism: Zea mays
Source: MapMan bin assignment (PLAZA 5.0)

Genes assigned to this bin (7):
LOC100191412, LOC100274010, LOC100285939, LOC103638799, LOC541636, LOC541638, LOC541639

MapMan bin: RNA biosynthesis > transcriptional regulation > transcription factor (ARR-B)
Identifier: 15.5.23
Parent bin: RNA biosynthesis > transcriptional regulation
